# Protein homeostasis > ubiquitin-proteasome system > 26S proteasome > 19S regulatory particle > ATPase components > regulatory component RPT4

Organism: Hordeum vulgare
Source: MapMan bin assignment (PLAZA 5.0)

Genes assigned to this bin (3):
- Horvu_MOREX_6H01G216600
- Horvu_MOREX_7H01G529100
- Horvu_MOREX_7H01G722000

Identifier: 19.2.5.2.1.4
Parent bin: Protein homeostasis > ubiquitin-proteasome system > 26S proteasome > 19S regulatory particle > ATPase components
